# Protein modification > phosphorylation > protein kinase (ULK)

Organism: Davidia involucrata
Source: MapMan bin assignment (PLAZA 5.0)

Genes assigned to this bin (7):
Dinv18496, Dinv29168, Dinv32653, Dinv35551, Dinv35552, Dinv37130, Dinv44435

Identifier: 18.4.17
Parent bin: Protein modification > phosphorylation
